Organism: Cannabis sativa

Inferred computationally, by protein orthology, from the curated rice pathway; names of forms and residue numbers follow that pathway's proteins.

Steps:

Step 1. umbelliferone+dimethylallyl-PP->demethylsuberosin+diphosphate
umbelliferone + DMAPP => demethylsuberosin + PPi
Compartment: cytosol
Catalyst: Prenyltransferase, prenyltransferase activity (EC 2.5.1)
Where:
  DMAPP = prenyl diphosphate
  Prenyltransferase = any of evm.TU.06.836, LOC115723378, LOC115717179

Members (3): LOC115717179, LOC115723378, evm.TU.06.836

These steps make up the pathway: Linear furanocoumarin biosynthesis
Plant Reactome R-CSC-1119353; GO: coumarin biosynthetic process (GO:0009805)

Parent pathway: Secondary metabolism